Cell wall organisation > cell wall proteins > expansin activities > alpha-like-class expansin
Schrenkiella parvula, MapMan bin assignment (PLAZA 5.0)

Identifier: 21.4.2.2
Parent bin: Cell wall organisation > cell wall proteins > expansin activities

Genes assigned to this bin (1):
- Sp7g37370
